LPS lipid A biosynthesis in Sphingomonas adhaesiva

Class: Bacterial outer membrane biogenesis. Proteins placed by automatic annotation (unreviewed entries).

Member: UDP-N-acetylglucosamine diphosphorylase (EC 2.7.7.23); glucosamine-1-phosphate N-acetyltransferase (EC 2.3.1.157). Genes: glmU (COA07_00345, A0A2A4IBH3)
  N-acetyl-alpha-D-glucosamine 1-phosphate + UTP + H(+) = UDP-N-acetyl-alpha-D-glucosamine + diphosphate [RHEA:13509]
  alpha-D-glucosamine 1-phosphate + acetyl-CoA = N-acetyl-alpha-D-glucosamine 1-phosphate + CoA + H(+) [RHEA:13725]
